Organism: Amborella trichopoda
Source: MapMan bin assignment (PLAZA 5.0)

Translocator (2):
ATR0064G097, ATR0602G214

MapMan bin: Carbohydrate metabolism > sucrose metabolism > triose-phosphate translocation
Identifier: 3.1.1
Parent bin: Carbohydrate metabolism > sucrose metabolism
Child terms with annotated genes: Carbohydrate metabolism > sucrose metabolism > triose-phosphate translocation > triose phosphate:phosphate translocator (2)
